DTTP biosynthesis in Paracoccus lichenicola

Class: Pyrimidine metabolism. Proteins placed by automatic annotation (unreviewed entries).

Member: thymidylate synthase (EC 2.1.1.45). Genes: thyA (GIY56_03940, A0A6L6HJR8)
  dUMP + (6R)-5,10-methylene-5,6,7,8-tetrahydrofolate = 7,8-dihydrofolate + dTMP [RHEA:12104]
